Organism: Arabidopsis thaliana

Receptors in cell-cell communication lists:
- PXY: listed by PlantPhoneDB; from STRING

Ligand: AT5G59305